Pathway: Monobactam biosynthesis - Myroides odoratimimus
KEGG pathway mod00261
Organism: Myroides odoratimimus (Prokaryotes > Bacteria > Bacteroidota > Myroides)
Derived from the reference map by orthology, which does not show that the pathway is active here.
Class: Metabolism > Biosynthesis of other secondary metabolites

[Reactions]
L-Aspartate => 4-Phospho-L-aspartate. ATP + L-Aspartate <=> ADP + 4-Phospho-L-aspartate (R00480, EC 2.7.2.4). Catalysed by aspartate kinase: AS202_09320, AS202_06440; bifunctional aspartokinase / homoserine dehydrogenase 1: AS202_06995, AS202_13115.
Sulfate => Adenylyl sulfate. ATP + Sulfate <=> Diphosphate + Adenylyl sulfate (R00529, EC 2.7.7.4). Catalysed by sulfate adenylyltransferase subunit 1: AS202_14745; sulfate adenylyltransferase subunit 2: AS202_14750.
Pyruvate + L-Aspartate 4-semialdehyde => (2S,4S)-4-Hydroxy-2,3,4,5-tetrahydrodipicolinate. L-Aspartate 4-semialdehyde + Pyruvate <=> (2S,4S)-4-Hydroxy-2,3,4,5-tetrahydrodipicolinate + H2O (R10147, EC 4.3.3.7). Catalysed by 4-hydroxy-tetrahydrodipicolinate synthase: AS202_01495.
(2S,4S)-4-Hydroxy-2,3,4,5-tetrahydrodipicolinate => 2,3,4,5-Tetrahydrodipicolinate. 2,3,4,5-Tetrahydrodipicolinate + NAD+ + H2O <=> (2S,4S)-4-Hydroxy-2,3,4,5-tetrahydrodipicolinate + NADH + H+ (R04198, EC 1.17.1.8). Catalysed by 4-hydroxy-tetrahydrodipicolinate reductase: AS202_09570.
(2S,4S)-4-Hydroxy-2,3,4,5-tetrahydrodipicolinate => 2,3,4,5-Tetrahydrodipicolinate. 2,3,4,5-Tetrahydrodipicolinate + NADP+ + H2O <=> (2S,4S)-4-Hydroxy-2,3,4,5-tetrahydrodipicolinate + NADPH + H+ (R04199, EC 1.17.1.8). Catalysed by 4-hydroxy-tetrahydrodipicolinate reductase: AS202_09570.

[Other genes on the map]
AS202_06790: aspartate-semialdehyde dehydrogenase [K00133; EC 1.2.1.11]
